A KEGG organism pathway
Organism: Treponema paraluiscuniculi Cuniculi A (Prokaryotes > Bacteria > Spirochaetota > Treponema)
Projected from a reference pathway through KEGG orthologs, so not all of it need apply to this organism.

Interactions and regulation (reference wiring, genes placed by orthology)
* Key: -> activation, -| inhibition, => induced expression, =| repressed expression, --- binding, -+- dissociation, ..> indirect effect, -/- lost interaction, ... state change.
* Spermidine/Putrescine is linked to the complex of potA + potB + potC + potD (relation type not given)
* Thiamine is linked to the complex of TPCCA_0142 [thiQ] + TPCCA_0143 [thiP] + tbpA (relation type not given)
* Lipoprotein is linked to the complex of TPCCA_0581 [lolD] + lolE1/lolE2 (relation type not given)
* Lipopolysaccharide is linked to the complex of TPCCA_0786 [lptB] + TPCCA_0883 [lptG] + TPCCA_0884 [lptF] (relation type not given)
* Maltose/Maltodextrin is linked to TPCCA_0804 [msmX] (relation type not given)
* Galactose oligosaccharide/Cyclomaltodextrin/Maltodextrin is linked to TPCCA_0804 [msmX] (relation type not given)
* Melibiose/Raffinose/Isomaltotriose is linked to TPCCA_0804 [msmX] (relation type not given)
* Mannitol/D-Sorbitol is linked to TPCCA_0804 [msmX] (relation type not given)
* D-Methionine is linked to the complex of metN + metI + tpn32 (relation type not given)
* Sucrose/Maltose/alpha,alpha-Trehalose is linked to TPCCA_0804 [msmX] (relation type not given)
* Cellobiose is linked to TPCCA_0804 [msmX] (relation type not given)
* alpha-1,5-L-Arabinobiose/alpha-1,5-L-Arabinotriose/alpha-1,5-L-Arabinotetraose is linked to TPCCA_0804 [msmX] (relation type not given)
* Chitobiose is linked to TPCCA_0804 [msmX] (relation type not given)
* D-Glucose/D-Mannose is linked to TPCCA_0804 [msmX] (relation type not given)
* Adenosine/Inosine/Uridine is linked to the complex of tmpC + TPCCA_0323 [nupC] + TPCCA_0321 [nupA] + TPCCA_0322 [nupB] (relation type not given)
* Zinc cation is linked to the complex of znuC + znuB + znuA (relation type not given)
* Zinc cation/Manganese/Fe2+ is linked to the complex of troB + troD + troC + troA (relation type not given)
* Methyl beta-D-galactoside is linked to the complex of mglA + mglC + mglB/TPCCA_0545 [mglB] (relation type not given)
* Biotin is linked to the complex of TPCCA_0226 [bioN] + cbiO + bioY (relation type not given)
* Biotin is linked to bioY (relation type not given)
* Riboflavin is linked to the complex of TPCCA_0298 [rfuA] + TPCCA_0301 [rfuC] + TPCCA_0300 [rfuB] + TPCCA_0302 [rfuD] (relation type not given)

Genes
* tbpA (TPCCA_0144): thiamine ABC superfamily ATP binding cassette transporter, binding protein [K02064]
* TPCCA_0143: ABC superfamily ATP binding cassette transporter, membrane protein [K02063]
* TPCCA_0142: probable sugar ABC superfamily ATP binding cassette transporter, ABC protein [K02062; EC 7.6.2.15]
* potD (TPCCA_0655): spermidine/putrescine ABC superfamily ATP binding cassette transporter, binding protein [K11069]
* potC (TPCCA_0654): spermidine/putrescine ABC superfamily ATP binding cassette transporter, membrane protein [K11070]
* potB (TPCCA_0653): spermidine/putrescine ABC superfamily ATP binding cassette transporter, membrane protein [K11071]
* potA (TPCCA_0652): spermidine/putrescine ABC superfamily ATP binding cassette transporter, ABC protein [K11072; EC 7.6.2.11]
* TPCCA_0804: sugar ABC superfamily ATP binding cassette transporter, ABC protein [K10112; EC 7.5.2.-]
* tmpC (TPCCA_0319): sugar ABC superfamily ATP binding cassette transporter, membrane protein [K07335]
* TPCCA_0322: sugar ABC superfamily ATP binding cassette transporter, membrane protein [K23535]
* TPCCA_0323: sugar ABC superfamily ATP binding cassette transporter, membrane protein [K23536]
* TPCCA_0321: sugar ABC superfamily ATP binding cassette transporter, ABC protein [K23537]
* TPCCA_0545: sugar ABC superfamily ATP binding cassette transporter, binding protein [K10540]
* mglB (TPCCA_0684): galactose ABC superfamily ATP binding cassette transporter, binding protein [K10540]
* mglC (TPCCA_0686): galactose ABC superfamily ATP binding cassette transporter, membrane protein [K10541]
* mglA (TPCCA_0685): galactose ABC superfamily ATP binding cassette transporter, ABC protein [K10542; EC 7.5.2.11]
* tpn32 (TPCCA_0821): probable metal ion ABC superfamily ATP binding cassette transporter, binding protein [K02073]
* metI (TPCCA_0119): methionine ABC superfamily ATP binding cassette transporter, membrane protein [K02072]
* metN (TPCCA_0120): methionine ABC superfamily ATP binding cassette transporter, ABC protein [K02071]
* znuA (TPCCA_0034): zinc (Zn2+) ABC superfamily ATP binding cassette transporter, binding protein [K09815]
* znuB (TPCCA_0036): zinc (Zn2+) ABC superfamily ATP binding cassette transporter, membrane protein [K09816]
* znuC (TPCCA_0035): zinc (Zn2+) ABC superfamily ATP binding cassette transporter, ABC protein [K09817; EC 7.2.2.20]
* troA (TPCCA_0163): iron (Fe2+)/zinc (Zn2+)/manganese (Mn2+) ABC superfamily ATP binding cassette transporter, binding protein [K11707]
* troC (TPCCA_0165): iron (Fe2+)/zinc (Zn2+)/manganese (Mn2+) ABC superfamily ATP binding cassette transporter, membrane protein [K11708]
* troD (TPCCA_0166): iron (Fe2+)/zinc (Zn2+)/manganese (Mn2+) ABC superfamily ATP binding cassette transporter, membrane protein [K11709]
* troB (TPCCA_0164): iron (Fe2+)/zinc (Zn2+)/manganese (Mn2+) ABC superfamily ATP binding cassette transporter, ABC protein [K11710; EC 7.2.2.5]
* bioY (TPCCA_0228): BioY protein [K03523]
* TPCCA_0226: hypothetical membrane protein [K16783]
* cbiO (TPCCA_0227): probable cobalt (Co2+) ABC superfamily ATP binding cassette transporter, ABC protein [K16784; EC 7.6.2.-]
* TPCCA_0298: ABC superfamily ATP binding cassette transporter, membrane protein [K23510]
* TPCCA_0301: sugar ABC superfamily ATP binding cassette transporter, membrane protein [K23511]
* TPCCA_0302: sugar ABC superfamily ATP binding cassette transporter, membrane protein [K23512]
* TPCCA_0300: sugar ABC superfamily ATP binding cassette transporter, ABC protein [K23513]
* lolE1 (TPCCA_0580): probable lipoprotein ABC superfamily ATP binding cassette transporter, membrane protein [K09808]
* lolE2 (TPCCA_0582): lipoprotein ABC superfamily ATP binding cassette transporter, membrane protein [K09808]
* TPCCA_0581: lipoprotein/macrolide ABC superfamily ATP binding cassette transporter, ABC protein [K09810; EC 7.6.2.-]
* TPCCA_0884: hypothetical membrane protein [K07091]
* TPCCA_0883: conserved hypothetical protein [K11720]
* TPCCA_0786: ABC superfamily ATP binding cassette transporter, ABC protein [K06861; EC 7.5.2.5]

Name of this pathway: ABC transporters - Treponema paraluiscuniculi Cuniculi A
KEGG pathway tpl02010
Class: Environmental Information Processing > Membrane transport

The ATP-binding cassette (ABC) transporters form one of the largest known protein families, and are widespread in bacteria, archaea, and eukaryotes. They couple ATP hydrolysis to active transport of a wide variety of substrates such as ions, sugars, lipids, sterols, peptides, proteins, and drugs. The structure of a prokaryotic ABC transporter usually consists of three components; typically two integral membrane proteins each having six transmembrane segments, two peripheral proteins that bind and hydrolyze ATP, and a periplasmic (or lipoprotein) substrate-binding protein. Many of the genes for the three components form operons as in fact observed in many bacterial and archaeal genomes. On the other hand, in a typical eukaryotic ABC transporter, the membrane spanning protein and the ATP-binding protein are fused, forming a multi-domain protein with the membrane-spanning domain (MSD) and the nucleotide-binding domain (NBD).
